Propanoate degradation in Actinomadura madurae

Class: Organic acid metabolism. Proteins placed by automatic annotation (unreviewed entries).

Member: aconitate hydratase (EC 4.2.1.3). Genes: SAMN04489713_102273 (A0A1I4ZP64)
  citrate = D-threo-isocitrate [RHEA:10336]
Member: 3-isopropylmalate dehydratase (EC 4.2.1.33). Genes: leuC (SAMN04489713_10193, A0A1I4VZI4)
  (2R,3S)-3-isopropylmalate = (2S)-2-isopropylmalate [RHEA:32287]
